Organism: Piscirickettsia salmonis LF-89 ATCC VR-1361, genome GCF_000300295.4 (Gammaproteobacteria); 3 of 3 orthologous groups of one pathway present.

- LipA, Lipoate synthase (COG0320; EC 2.8.1.8): PSLF89_RS31725 (WP_026063584.1, 319 aa)
- LipB, Lipoate-protein ligase B (COG0321; EC 2.3.1.181): PSLF89_RS31730 (WP_230382472.1, 216 aa)
- LplA, Lipoate-protein ligase A (COG0095; EC 6.3.1.20): PSLF89_RS25300 (WP_017377155.1, 275 aa), PSLF89_RS25305 (WP_017377154.1, 63 aa)

Pathway or system: Lipoate biosynthesis.
